One subsystem of phaeogem Ectocarpus subulatus, a genome-scale metabolic model of Ectocarpus subulatus: 6 reactions and 42 genes.

1. 2-oxoglutarate dehydrogenase complex
   2-oxoglutarate + coenzyme A + NAD+ -> succinyl-CoA + CO2 + NADH  (cytosol)
   Genes: EsuBft1172_6

2. Succinate:CoA ligase (ADP-forming)
   succinate + coenzyme A + ATP <-> succinyl-CoA + ADP + phosphate  (cytosol)
   Genes: (EsuBft1235_3) or (EsuBft288_14)

3. L-Aspartate:2-oxoglutarate aminotransferase
   L-aspartate + 2-oxoglutarate <-> oxaloacetate + L-glutamate  (cytosol)
   Genes: (EsuBft40_18) or (EsuBft1211_3) or (EsuBft4420_2) or (EsuBft311_6) or (EsuBft94_12) or (EsuBft5742_2)

4. (S)-malate:NAD+ oxidoreductase
   (S)-malate + NAD+ <-> oxaloacetate + NADH + H+  (cytosol)
   Genes: (EsuBft574_6) or (EsuBft626_7) or (EsuBft492_7) or (EsuBft974_6) or (EsuBft651_10) or (EsuBft626_5) or (EsuBft651_10 and EsuBft626_7) or (EsuBft206_15)

5. (S)-Malate hydro-lyase
   (S)-malate <-> fumarate + H2O  (cytosol)
   Genes: (EsuBft360_6) or (EsuBft1752_2 and EsuBft1752_4 and EsuBft2757_4) or (EsuBft117_10) or (EsuBft1338_3) or (EsuBft1752_5) or (EsuBft360_8) or (EsuBft360_7)

6. RXN-14971
   an electron-transfer quinone + succinate <-> an electron-transfer quinol + fumarate  (cytosol)
   Genes: (EsuBft58_27) or (EsuBft1820_4) or (EsuBft344_11) or (EsuBft214_25) or (EsuBft621_5) or (EsuBft869_5) or (EsuBft869_6) or (EsuBft1820_5) or (EsuBft869_10) or (EsuBft869_11) or (EsuBft869_8) or (EsuBft869_2) or (EsuBft869_12) or (EsuBft869_3) or (EsuBft869_7) or (EsuBft869_9) or (EsuBft869_4)

Genes: EsuBft1172_6, EsuBft40_18, EsuBft1211_3, EsuBft4420_2, EsuBft311_6, EsuBft94_12, EsuBft5742_2, EsuBft360_6, EsuBft1752_2, EsuBft1752_4, EsuBft2757_4, EsuBft117_10, EsuBft1338_3, EsuBft1752_5, EsuBft360_8, EsuBft360_7, EsuBft574_6, EsuBft626_7, EsuBft492_7, EsuBft974_6, EsuBft651_10, EsuBft626_5, EsuBft206_15, EsuBft58_27, EsuBft1820_4, EsuBft344_11, EsuBft214_25, EsuBft621_5, EsuBft869_5, EsuBft869_6, EsuBft1820_5, EsuBft869_10, EsuBft869_11, EsuBft869_8, EsuBft869_2, EsuBft869_12, EsuBft869_3, EsuBft869_7, EsuBft869_9, EsuBft869_4, EsuBft1235_3, EsuBft288_14

Subsystem: TCA cycle VIII (Chlamydia)